Organism: Sorghum bicolor
Source: MapMan bin assignment (PLAZA 5.0)

Aminotransferase (4):
- LOC110431692
- LOC110431942 (branched-chain-amino-acid aminotransferase 5, chloroplastic-like)
- LOC110435962 (branched-chain-amino-acid aminotransferase 2, chloroplastic-like)
- LOC8064642 (branched-chain-amino-acid aminotransferase 5, chloroplastic)

Alpha-keto dehydrogenase complex (5):
- LOC110432906 (2-oxoisovalerate dehydrogenase subunit beta 1, mitochondrial)
- LOC8071199 (dihydrolipoyl dehydrogenase, mitochondrial)
- LOC8086307 (dihydrolipoyl dehydrogenase 1, mitochondrial)
- LOC110429745 (2-oxoisovalerate dehydrogenase subunit alpha 2, mitochondrial-like)
- LOC8079630 (lipoamide acyltransferase component of branched-chain alpha-keto acid dehydrogenase complex, mitochondrial)

3-hydroxyisobutyryl-CoA hydrolase (4):
LOC8086011, LOC8055611, LOC8058111, LOC8076335

Leucine (6):
LOC110433415, LOC8069272, LOC8073969, LOC8073970, LOC8075626, LOC8076667

Valine (1):
LOC8075050

Acyl-CoA dehydrogenase oxidation (3):
LOC110431987, LOC8065159, LOC8067771

MapMan bin: Amino acid metabolism > degradation > branched-chain amino acid
Identifier: 4.2.7
Parent bin: Amino acid metabolism > degradation
Child terms with annotated genes: Amino acid metabolism > degradation > branched-chain amino acid > branched-chain aminotransferase (BCAT) (4); Amino acid metabolism > degradation > branched-chain amino acid > branched-chain alpha-keto acid dehydrogenase complex (5); Amino acid metabolism > degradation > branched-chain amino acid > 3-hydroxyisobutyryl-CoA hydrolase (CHY) (4); Amino acid metabolism > degradation > branched-chain amino acid > leucine (6); Amino acid metabolism > degradation > branched-chain amino acid > valine (1); Amino acid metabolism > degradation > branched-chain amino acid > acyl-CoA dehydrogenase oxidation (3)
